Protoheme biosynthesis in Elstera cyanobacteriorum

Class: Porphyrin-containing compound metabolism. Proteins placed by automatic annotation (unreviewed entries).

Sub-pathway: protoheme from protoporphyrin-IX
Step 1 of 1: protoporphyrin ferrochelatase (EC 4.98.1.1); coproporphyrin ferrochelatase (EC 4.99.1.9). Genes: hemH (CHR90_04530, A0A255XUR5)
  heme b + 2 H(+) = protoporphyrin IX + Fe(2+) [RHEA:22584]
  Fe-coproporphyrin III + 2 H(+) = coproporphyrin III + Fe(2+) [RHEA:49572]
